Phenylacetate degradation in Flintibacter faecis

Class: Aromatic compound metabolism. Proteins placed by automatic annotation (unreviewed entries).

Member: phenylacetate--CoA ligase (EC 6.2.1.30). Genes: H8S55_02010 (A0A8J6J372)
  2-phenylacetate + ATP + CoA = phenylacetyl-CoA + AMP + diphosphate [RHEA:20956]
